Peroxisome - Myxococcus virescens
KEGG pathway mvh04146
Organism: Myxococcus virescens (Prokaryotes > Bacteria > Myxococcota > Myxococcus)
The steps and any description are KEGG's general ones. This genome's genes are matched to them by orthology.
Only part of this genome's gene assignments is listed here.
Class: Cellular Processes > Transport and catabolism

## Genes
icd (ACN6A1_18735): isocitrate dehydrogenase [K00031; EC 1.1.1.42]
mvk (ACN6A1_05975): mevalonate kinase [K00869; EC 2.7.1.36]
mvk (ACN6A1_11605): mevalonate kinase [K00869; EC 2.7.1.36]
ACN6A1_23745: AMP-dependent synthetase/ligase [K01897; EC 6.2.1.3]
nudC (ACN6A1_34270): NAD+ diphosphatase [K03426; EC 3.6.1.22]
ACN6A1_05705: catalase [K03781; EC 1.11.1.6]
